Pathway: Nucleotide excision repair - Paraconexibacter sp. AEG42_29
KEGG pathway parq03420
Organism: Paraconexibacter sp. AEG42_29 (Prokaryotes > Bacteria > Actinomycetota > Paraconexibacter)
Projected from a reference pathway through KEGG orthologs, so not all of it need apply to this organism.
Only part of this genome's gene assignments is listed here.
Class: Genetic Information Processing > Replication and repair

Nucleotide excision repair (NER) is a mechanism to recognize and repair bulky DNA damage caused by compounds, environmental carcinogens, and exposure to UV-light. In humans hereditary defects in the NER pathway are linked to at least three diseases: xeroderma pigmentosum (XP), Cockayne syndrome (CS), and trichothiodystrophy (TTD). The repair of damaged DNA involves at least 30 polypeptides within two different sub-pathways of NER known as transcription-coupled repair (TCR-NER) and global genome repair (GGR-NER). TCR refers to the expedited repair of lesions located in the actively transcribed strand of genes by RNA polymerase II (RNAP II). In GGR-NER the first step of damage recognition involves XPC-hHR23B complex together with XPE complex (in prokaryotes, uvrAB complex). The following steps of GGR-NER and TCR-NER are similar.

Genes
- ligA_1 (DSM112329_01338): DNA ligase (NAD+) [K01972; EC 6.5.1.2]
- ligA_2 (DSM112329_04460): DNA ligase (NAD+) [K01972; EC 6.5.1.2]
- polA (DSM112329_03188): DNA polymerase I [K02335; EC 2.7.7.7]
- DSM112329_05206: DNA helicase [K03657; EC 5.6.2.4]
- uvrA (DSM112329_03179): excinuclease ABC subunit A [K03701]
- uvrB (DSM112329_03182): excinuclease ABC subunit B [K03702]
- uvrC (DSM112329_01737): excinuclease ABC subunit C [K03703]
- mfd (DSM112329_04330): transcription-repair coupling factor (superfamily II helicase) [K03723; EC 5.6.2.4]
